Protein sumoylation in Amniculicola lignicola CBS 123094

Class: Protein modification. Proteins placed by automatic annotation (unreviewed entries).

Other members. Genes: P154DRAFT_404187 (A0A6A5W0B4), P154DRAFT_532373 (A0A6A5WNZ9), P154DRAFT_519386 (A0A6A5WWK0)
